Organism: Smithornis capensis. Proteins placed by automatic annotation (unreviewed entries).

Other members. Genes: Cyp17a1 (SMICAP_R13340, A0A7K8Q5I5)

Pathway: steroid biosynthesis (lipid metabolism) in Smithornis capensis.
